Guanine degradation in Penicillium steckii

Class: Purine metabolism. Proteins placed by automatic annotation (unreviewed entries).

Sub-pathway: xanthine from guanine
Step 1 of 1: guanine deaminase (EC 3.5.4.3). Genes: PENSTE_c001G05783 (A0A1V6U0A4)
  guanine + H2O + H(+) = xanthine + NH4(+) [RHEA:14665]
